Organism: Glaciibacter psychrotolerans. Proteins placed by automatic annotation (unreviewed entries).

Member: 3-hydroxyacyl-CoA dehydrogenase (EC 1.1.1.35). Genes: HNR05_000811 (A0A7Z0ECE5)
  a (3S)-3-hydroxyacyl-CoA + NAD(+) = a 3-oxoacyl-CoA + NADH + H(+) [RHEA:22432]

Pathway: fatty acid beta-oxidation (lipid metabolism) in Glaciibacter psychrotolerans.
